Carbohydrate metabolism > sucrose metabolism > degradation > invertase activities > acid beta-fructofuranosidase (VIN)
Eucalyptus grandis, MapMan bin assignment (PLAZA 5.0)

Identifier: 3.1.4.1.2
Parent bin: Carbohydrate metabolism > sucrose metabolism > degradation > invertase activities

Genes assigned to this bin (2):
- LOC104441883 (acid beta-fructofuranosidase)
- LOC104449672 (acid beta-fructofuranosidase 1, vacuolar)
